Cell division > meiotic recombination > meiotic crossover > class II interference-insensitive crossover pathway > MUS81-independent pathway
Solanum lycopersicum, MapMan bin assignment (MapMan store resource 539)

Identifier: 13.3.5.2.2
Parent bin: Cell division > meiotic recombination > meiotic crossover > class II interference-insensitive crossover pathway
Child terms with annotated genes: Cell division > meiotic recombination > meiotic crossover > class II interference-insensitive crossover pathway > MUS81-independent pathway > endonuclease (FAN1) (1); Cell division > meiotic recombination > meiotic crossover > class II interference-insensitive crossover pathway > MUS81-independent pathway > meiotic crossover formation factor (FANCD2) (1); Cell division > meiotic recombination > meiotic crossover > class II interference-insensitive crossover pathway > MUS81-independent pathway > crosslink repair helicase (HRQ1) (1)

Cell division > meiotic recombination > meiotic crossover > class II interference-insensitive crossover pathway > MUS81-independent pathway > endonuclease (FAN1) (1):
Solyc09g098370

Cell division > meiotic recombination > meiotic crossover > class II interference-insensitive crossover pathway > MUS81-independent pathway > meiotic crossover formation factor (FANCD2) (1):
LOC101251522

Cell division > meiotic recombination > meiotic crossover > class II interference-insensitive crossover pathway > MUS81-independent pathway > crosslink repair helicase (HRQ1) (1):
- LOC101244477 (uncharacterized LOC101244477)
